Tyrosine metabolism in Flavobacterium fluvii DSM 19978
Subsystem of EMBL GEMs Flavobacterium fluvii DSM 19978, a genome-scale metabolic model of Flavobacterium fluvii DSM 19978. It holds 3 reactions and 1 gene.
The model file names no subsystems; reactions are grouped by the subsystem or pathway that their identifiers have in BiGG, VMH, KEGG or MetaCyc, so a group may be only a fragment of its pathway.

1. 4 carboxy 2 hydroxymuconate 6 semialdehyde dehydrogenase, EC 1.2.1.60
   H2O + Nicotinamide adenine dinucleotide + 2-Hydroxy-5-carboxymethylmuconate-Semialdehyde -> 2 H+ + Nicotinamide adenine dinucleotide - reduced + 5-Carboxymethyl-2-hydroxymuconate  (cytosol)

2. 2-hydroxyhepta-2,4-diene-1,7-dioate isomerase
   2-Hydroxyhepta-2-4-dienedioate <-> 2-Oxohept-3-ene-1,7-dioate  (cytosol)
   Genes: WP_073370745.1

3. 2-oxo-hept-3-ene-1,7-dioate hydratase, EC 4.2.1.-
   H2O + 2-Oxohept-3-ene-1,7-dioate -> 2,4-Dihydroxyhept-2-enedioate  (cytosol)